Organism: Austwickia chelonae NBRC 105200. Proteins placed by automatic annotation (unreviewed entries).

Sub-pathway: L-seryl-tRNA(Sec) from L-serine and tRNA(Sec)
Step 1 of 1: serine--tRNA ligase (EC 6.1.1.11). Genes: serS (AUCHE_16_00720, K6VPJ7)
  tRNA(Ser) + L-serine + ATP = L-seryl-tRNA(Ser) + AMP + diphosphate + H(+) [RHEA:12292]
  tRNA(Sec) + L-serine + ATP = L-seryl-tRNA(Sec) + AMP + diphosphate + H(+) [RHEA:42580]

Pathway: selenocysteinyl-tRNA(Sec) biosynthesis (aminoacyl-trna biosynthesis) in Austwickia chelonae NBRC 105200.
